Peptidoglycan recycling in Asanoa ishikariensis

Class: Cell wall biogenesis. Proteins placed by automatic annotation (unreviewed entries).

Member: anhydro-N-acetylmuramic acid kinase (EC 2.7.1.170). Genes: anmK (SAMN05421684_5461, A0A1H3TCA0)
  1,6-anhydro-N-acetyl-beta-muramate + ATP + H2O = N-acetyl-D-muramate 6-phosphate + ADP + H(+) [RHEA:24952]
